Peptidoglycan biosynthesis in Sneathia vaginalis

Class: Cell wall biogenesis. Proteins placed by automatic annotation (unreviewed entries).

Member: D-alanine--D-alanine ligase (EC 6.3.2.4). Genes: ddl (VC03_06205, A0A0E3ZAQ0)
  2 D-alanine + ATP = D-alanyl-D-alanine + ADP + phosphate + H(+) [RHEA:11224]
Member: UDP-N-acetylmuramate dehydrogenase (EC 1.3.1.98). Genes: murB (VC03_00710, A0A0E3ZBE4)
  UDP-N-acetyl-alpha-D-muramate + NADP(+) = UDP-N-acetyl-3-O-(1-carboxyvinyl)-alpha-D-glucosamine + NADPH + H(+) [RHEA:12248]
Member: UDP-N-acetylmuramoyl-L-alanine--D-glutamate ligase (EC 6.3.2.9). Genes: murD (VC03_00690, A0A0E3UTH5)
  UDP-N-acetyl-alpha-D-muramoyl-L-alanine + D-glutamate + ATP = UDP-N-acetyl-alpha-D-muramoyl-L-alanyl-D-glutamate + ADP + phosphate + H(+) [RHEA:16429]
Member: UDP-N-acetylglucosamine 1-carboxyvinyltransferase (EC 2.5.1.7). Genes: murA (VC03_05105, A0A0E3ZAE2)
  phosphoenolpyruvate + UDP-N-acetyl-alpha-D-glucosamine = UDP-N-acetyl-3-O-(1-carboxyvinyl)-alpha-D-glucosamine + phosphate [RHEA:18681]
Member: UDP-N-acetylmuramate--L-alanine ligase (EC 6.3.2.8). Genes: murC (VC03_00705, A0A0E3Z9J5)
  UDP-N-acetyl-alpha-D-muramate + L-alanine + ATP = UDP-N-acetyl-alpha-D-muramoyl-L-alanine + ADP + phosphate + H(+) [RHEA:23372]
Member: UDP-N-acetylmuramoyl-L-alanyl-D-glutamate--2,6-diaminopimelate ligase (EC 6.3.2.13). Genes: murE (VC03_02015, A0A0E3ZBZ8)
  UDP-N-acetyl-alpha-D-muramoyl-L-alanyl-D-glutamate + meso-2,6-diaminopimelate + ATP = UDP-N-acetyl-alpha-D-muramoyl-L-alanyl-gamma-D-glutamyl-meso-2,6-diaminopimelate + ADP + phosphate + H(+) [RHEA:23676]
Member: UDP-N-acetylmuramoyl-tripeptide--D-alanyl-D-alanine ligase (EC 6.3.2.10). Genes: VC03_00680 (A0A0E3Z9D2)
  D-alanyl-D-alanine + UDP-N-acetyl-alpha-D-muramoyl-L-alanyl-gamma-D-glutamyl-meso-2,6-diaminopimelate + ATP = UDP-N-acetyl-alpha-D-muramoyl-L-alanyl-gamma-D-glutamyl-meso-2,6-diaminopimeloyl-D-alanyl-D-alanine + ADP + phosphate + H(+) [RHEA:28374]
Member: phospho-N-acetylmuramoyl-pentapeptide-transferase (EC 2.7.8.13). Genes: mraY (VC03_00685, A0A0E3UUA3)
  UDP-N-acetyl-alpha-D-muramoyl-L-alanyl-gamma-D-glutamyl-meso-2,6-diaminopimeloyl-D-alanyl-D-alanine + di-trans,octa-cis-undecaprenyl phosphate = di-trans,octa-cis-undecaprenyl diphospho-N-acetyl-alpha-D-muramoyl-L-alanyl-D-glutamyl-meso-2,6-diaminopimeloyl-D-alanyl-D-alanine + UMP [RHEA:28386]
Member: undecaprenyldiphospho-muramoylpentapeptide beta-N-acetylglucosaminyltransferase (EC 2.4.1.227). Genes: murG (VC03_00700, A0A0E3ZA67)
  di-trans,octa-cis-undecaprenyl diphospho-N-acetyl-alpha-D-muramoyl-L-alanyl-D-glutamyl-meso-2,6-diaminopimeloyl-D-alanyl-D-alanine + UDP-N-acetyl-alpha-D-glucosamine = di-trans,octa-cis-undecaprenyl diphospho-[N-acetyl-alpha-D-glucosaminyl-(1->4)]-N-acetyl-alpha-D-muramoyl-L-alanyl-D-glutamyl-meso-2,6-diaminopimeloyl-D-alanyl-D-alanine + UDP + H(+) [RHEA:31227]
Other members. Genes: murJ (VC03_03385, A0A0E3UTW1), VC03_04005 (A0A0E3ZB81)
